76258.3 (emmamglass/ProbioticsAndWomensHealth): Glucosinolate biosynthesis
Organism: Vibrio rumoiensis
6 reactions and 1 gene.
The model file names no subsystems; reactions are grouped by the subsystem or pathway that their identifiers have in BiGG, VMH, KEGG or MetaCyc, so a group may be only a fragment of its pathway.
The model names genes by KEGG entries, such as vna:PN96_11605. These are probably homologs, not this organism's own genes.

1. 2-(2'-methylthio)ethylmalate hydroxymutase, EC 5.4.4.-
   2-(2'-Methylthio)ethylmalate <=> 3-(2'-Methylthio)ethylmalate  (cytosol)
   Genes: vna:PN96_11605

2. 2-(3'-methylthio)heptylmalate hydroxymutase, EC 5.4.4.-
   2-(7'-Methylthio)heptylmalate <=> 3-(7'-Methylthio)heptylmalate  (cytosol)
   Genes: vna:PN96_11605

3. 2-(3'-methylthio)butylmalate hydroxymutase, EC 5.4.4.-
   2-(4'-Methylthio)butylmalate <=> 3-(4'-Methylthio)butylmalate  (cytosol)
   Genes: vna:PN96_11605

4. 2-(3'-methylthio)pentylmalate hydroxymutase, EC 5.4.4.-
   2-(5'-Methylthio)pentylmalate <=> 3-(5'-Methylthio)pentylmalate  (cytosol)
   Genes: vna:PN96_11605

5. 2-(3'-methylthio)hexylmalate hydroxymutase, EC 5.4.4.-
   2-(6'-Methylthio)hexylmalate <=> 3-(6'-Methylthio)hexylmalate  (cytosol)
   Genes: vna:PN96_11605

6. 2-(3'-methylthio)propylmalate hydroxymutase, EC 5.4.4.-
   2-(3'-Methylthio)propylmalate <=> 3-(3'-Methylthio)propylmalate  (cytosol)
   Genes: vna:PN96_11605